One subsystem of EMBL GEMs Desulfohalobium retbaense DSM 5692, a genome-scale metabolic model of Desulfohalobium retbaense DSM 5692: 4 reactions.
The model file names no subsystems; reactions are grouped by the subsystem or pathway that their identifiers have in BiGG, VMH, KEGG or MetaCyc, so a group may be only a fragment of its pathway.

1. Stearoyl CoA desaturase  n C180CoA   n C181CoA, EC 1.14.19.1
   H+ + NADPH + O2 + Stearoyl-CoA (n-C18:0CoA) → 2 H2O + NADP+ + Octadecenoyl-CoA (n-C18:1CoA)  (cytosol)

2. FAO10
   ATP + 9 CoA + 7 FAD + 8 H2O + 8 NAD+ + Octadecenoate (n-C18:1) → 9 Acetyl-CoA + AMP + 7 FADH2 + 8 H+ + 8 NADH + Diphosphate  (cytosol)

3. PLIPA1E160, EC 3.1.1.32
   H2O + Phosphatidylethanolamine (dihexadecanoyl, n-C16:0) → 2-Acyl-sn-glycero-3-phosphoethanolamine (n-C16:0) + H+ + Hexadecanoate (n-C16:0)  (cytosol)

4. PLIPA1E180, EC 3.1.1.32
   H2O + Phosphatidylethanolamine (dioctadecanoyl, n-C18:0) → 2-Acyl-sn-glycero-3-phosphoethanolamine (n-C18:0) + H+ + Octadecanoate (n-C18:0)  (cytosol)

Subsystem: Fatty Acid Metabolism